A KEGG organism pathway
Organism: Megalopta genalis (Eukaryotes > Animals > Insects > Hymenoptera)
Genes are placed on KEGG's reference pathway by orthology. The organism may not use every step.

[Reaction sequence 1]
Step 1: Propanoyl-CoA <=> Propenoyl-CoA. Electron-transferring flavoprotein + Propanoyl-CoA <=> Reduced electron-transferring flavoprotein + Propenoyl-CoA (R04432, EC 1.3.8.1). Catalysed by butyryl-CoA dehydrogenase: Arc42 (117229466). Alternatively: Propanoyl-CoA + Oxygen <=> Propenoyl-CoA + Hydrogen peroxide (R12356, EC 1.3.3.6). Catalysed by acyl-CoA oxidase: 117222709, 117229279.
Step 2: Propenoyl-CoA <=> 3-Hydroxypropionyl-CoA. 3-Hydroxypropionyl-CoA <=> Propenoyl-CoA + H2O (R03045, EC 4.2.1.17). Catalysed by enoyl-CoA hydratase: Echs1 (117220912); enoyl-CoA hydratase / long-chain 3-hydroxyacyl-CoA dehydrogenase: Mtpalpha (117229783).
Step 3: 3-Hydroxypropionyl-CoA => 3-Hydroxypropanoate. 3-Hydroxypropanoate + CoA <=> 3-Hydroxypropionyl-CoA + H2O (R03158, EC 3.1.2.4). Catalysed by 3-hydroxyisobutyryl-CoA hydrolase: Hibch (117217685).
Step 4: 3-Hydroxypropanoate <=> 3-Oxopropanoate. 3-Hydroxypropanoate + NAD+ <=> 3-Oxopropanoate + NADH + H+ (R01608, EC 1.1.1.59). Catalysed by 3-hydroxyisobutyrate/3-hydroxypropionate dehydrogenase: 117221781.
Step 5: 3-Oxopropanoate => Acetyl-CoA. 3-Oxopropanoate + CoA + NAD+ <=> Acetyl-CoA + CO2 + NADH + H+ (R00705, EC 1.2.1.18, 1.2.1.27). Catalysed by malonate-semialdehyde dehydrogenase (acetylating) / methylmalonate-semialdehyde dehydrogenase: 117220559. Alternatively: 3-Oxopropanoate + CoA + NADP+ <=> Acetyl-CoA + CO2 + NADPH + H+ (R00706, EC 1.2.1.18). Catalysed by malonate-semialdehyde dehydrogenase (acetylating) / methylmalonate-semialdehyde dehydrogenase: 117220559.

[Further reactions]
Propanoyl-CoA <=> Propionyladenylate. Propionyladenylate + CoA <=> AMP + Propanoyl-CoA (R00926, EC 6.2.1.1, 6.2.1.17). Catalysed by acetyl-CoA synthetase: AcCoAS (117224312); propionyl-CoA synthetase: 117225266.
Propionyladenylate <=> Propanoate. ATP + Propanoate <=> Diphosphate + Propionyladenylate (R01354, EC 6.2.1.1, 6.2.1.17). Catalysed by acetyl-CoA synthetase: AcCoAS; propionyl-CoA synthetase: 117225266.
Thiamin diphosphate + 2-Oxobutanoate => 2-(alpha-Hydroxypropyl)thiamine diphosphate. 2-Oxobutanoate + Thiamin diphosphate <=> 2-(alpha-Hydroxypropyl)thiamine diphosphate + CO2 (R10996, EC 1.2.4.4). Catalysed by 2-oxoisovalerate dehydrogenase E1 component subunit alpha: BckdhA (117221277); 2-oxoisovalerate dehydrogenase E1 component subunit beta: BckdhB (117223917).
2-(alpha-Hydroxypropyl)thiamine diphosphate + Enzyme N6-(lipoyl)lysine <=> Enzyme N6-(S-propyldihydrolipoyl)lysine + Thiamin diphosphate (R10997, EC 1.2.4.4). Catalysed by 2-oxoisovalerate dehydrogenase E1 component subunit alpha: BckdhA; 2-oxoisovalerate dehydrogenase E1 component subunit beta: BckdhB.
Enzyme N6-(S-propyldihydrolipoyl)lysine => Enzyme N6-(dihydrolipoyl)lysine + Propanoyl-CoA. Propanoyl-CoA + Enzyme N6-(dihydrolipoyl)lysine <=> CoA + Enzyme N6-(S-propyldihydrolipoyl)lysine (R10998, EC 2.3.1.168). Catalysed by 2-oxoisovalerate dehydrogenase E2 component (dihydrolipoyl transacylase): Dbct (117230026).
Enzyme N6-(dihydrolipoyl)lysine => Enzyme N6-(lipoyl)lysine. Enzyme N6-(dihydrolipoyl)lysine + NAD+ <=> Enzyme N6-(lipoyl)lysine + NADH + H+ (R07618, EC 1.8.1.4). Catalysed by dihydrolipoyl dehydrogenase: 117225797.
beta-Alanine <=> 3-Oxopropanoate. beta-Alanine + 2-Oxoglutarate <=> 3-Oxopropanoate + L-Glutamate (R00908, EC 2.6.1.19). Catalysed by 4-aminobutyrate aminotransferase / (S)-3-amino-2-methylpropionate transaminase: 117218134, Gabat (117220508).
Acetyl-CoA => Malonyl-CoA. ATP + Acetyl-CoA + HCO3- <=> ADP + Orthophosphate + Malonyl-CoA (R00742, EC 6.4.1.2). Catalysed by acetyl-CoA carboxylase / biotin carboxylase 1: ACC (117219745).
Malonyl-CoA => Acetyl-CoA. Malonyl-CoA <=> Acetyl-CoA + CO2 (R00233, EC 4.1.1.9). Catalysed by malonyl-CoA decarboxylase: 117224274.
(S)-Methylmalonate semialdehyde => Propanoyl-CoA. (S)-Methylmalonate semialdehyde + CoA + NAD+ <=> Propanoyl-CoA + CO2 + NADH + H+ (R00935, EC 1.2.1.27). Catalysed by malonate-semialdehyde dehydrogenase (acetylating) / methylmalonate-semialdehyde dehydrogenase: 117220559.
Succinate <=> Succinyl-CoA. GTP + Succinate + CoA <=> GDP + Orthophosphate + Succinyl-CoA (R00432, EC 6.2.1.4). Catalysed by succinyl-CoA synthetase alpha subunit: Scsalpha1 (117220607); succinyl-CoA synthetase beta subunit: ScsbetaA (117217467), 117218708.
2-Hydroxybutanoic acid <=> 2-Oxobutanoate. 2-Hydroxybutanoic acid + NAD+ <=> 2-Oxobutanoate + NADH + H+ (R01000, EC 1.1.1.27). Catalysed by L-lactate dehydrogenase: 117228843, 117228847, 117228848, 117228881.

The pathway described above: Propanoate metabolism - Megalopta genalis
KEGG pathway mgen00640
Class: Metabolism > Carbohydrate metabolism

[Modules complete in this genome]
Malonate semialdehyde pathway, propanoyl-CoA => acetyl-CoA (M00013)
